# DNA damage response > nonhomologous end-joining (NHEJ) repair > LIG4-XRCC4 ligase complex > DNA ligase component LIG4

Organism: Oryza alta
Source: MapMan bin assignment (PLAZA 5.0)

Genes assigned to this bin (2):
- GWHGAZTO031311
- GWHGAZTO081003

Identifier: 14.4.3.1
Parent bin: DNA damage response > nonhomologous end-joining (NHEJ) repair > LIG4-XRCC4 ligase complex
